Streptomycin biosynthesis in unclassified Ruminococcaceae (metagenomic species pangenome msp_1637)
Subsystem of Gut microbiome atlas model msp_1637, a genome-scale metabolic model of unclassified Ruminococcaceae (metagenomic species pangenome msp_1637). It holds 5 reactions.
The model file names no subsystems; reactions are grouped by the subsystem or pathway that their identifiers have in BiGG, VMH, KEGG or MetaCyc, so a group may be only a fragment of its pathway.

1. ATP:D-glucose 6-phosphotransferase (rxn00216), EC 2.7.1.1, 2.7.1.2
   ATP + D-Glucose => ADP + D-glucose-6-phosphate  (cytosol)

2. 1D-myo-inositol-3-phosphate lyase (isomerizing) (rxn05072), EC 5.5.1.4
   D-glucose-6-phosphate <=> Inositol 3-phosphate  (cytosol)

3. 1D-myo-Inositol 3-phosphate phosphahydrolase (rxn00883), EC 3.1.3.25
   H2O + Inositol 3-phosphate => Phosphate + H+ + L-Inositol  (cytosol)

4. myo-Inositol:NAD+ 2-oxidoreductase (rxn00879), EC 1.1.1.18
   NADH + H+ + 2-Inosose => NAD + L-Inositol  (cytosol)

5. dTTP:alpha-D-glucose-1-phosphate thymidylyltransferase (rxn01675), EC 2.7.7.24, 2.7.7.33
   Glucose-1-phosphate + TTP <=> PPi + dTDPglucose  (cytosol)